One subsystem of EMBL GEMs Halothermothrix orenii H 168 H 168 DSM 9562, a genome-scale metabolic model of Halothermothrix orenii H 168 H 168 DSM 9562: 3 reactions and 3 genes.
The model file names no subsystems; reactions are grouped by the subsystem or pathway that their identifiers have in BiGG, VMH, KEGG or MetaCyc, so a group may be only a fragment of its pathway.

reaction | equation | compartment | EC | gene rule | PMID
6-phospho-beta-galactosidase | H2O + Lactose-6-phosphate → D-Glucose + D-Galactose 6-phosphate | cytosol | - | WP_012636460.1 | -
Galactose-6-phosphate isomerase | D-Galactose 6-phosphate ⇌ D-Tagatose 6-phosphate | cytosol | - | - | -
Galactose 1 phosphate uridylyltransferase | Alpha-D-Galactose 1-phosphate + H+ + UTP ⇌ Diphosphate + UDPgalactose | cytosol | 2.7.7.64 | WP_012635118.1 or WP_015923781.1 | -

Subsystem: Galactose metabolism